Transport, extracellular in Anaerocolumna xylanovorans DSM 12503
Subsystem of EMBL GEMs Anaerocolumna xylanovorans DSM 12503, a genome-scale metabolic model of Anaerocolumna xylanovorans DSM 12503. It holds 29 reactions and 12 genes.
The model file names no subsystems; reactions are grouped by the subsystem or pathway that their identifiers have in BiGG, VMH, KEGG or MetaCyc, so a group may be only a fragment of its pathway.

1. Acetaldehyde reversible transport (ACALDt)
   Acetaldehyde [extracellular space] <=> Acetaldehyde [cytosol]
   Genes: none (spontaneous)

2. L alanine reversible transport via proton symport (ALAt2r)
   L-Alanine [extracellular space] + H+ [extracellular space] <=> L-Alanine [cytosol] + H+ [cytosol]
   Genes: WP_073591158.1

3. Alanine-Sodium symporter (ALAt4)
   L-Alanine [extracellular space] + Sodium [extracellular space] => L-Alanine [cytosol] + Sodium [cytosol]
   Genes: WP_073591158.1

4. D arabinose reversible transport (ARAB_Dt)
   D Arabinose [extracellular space] <=> D Arabinose [cytosol]

5. L-asparate transport via proton symport (3 H) (ASPt2_3)
   L-Aspartate [extracellular space] + 3 H+ [extracellular space] => L-Aspartate [cytosol] + 3 H+ [cytosol]
   Genes: WP_073587097.1

6. Benzoate transport (diffusion) (BZt)
   Benzoate [extracellular space] <=> Benzoate [cytosol]
   Genes: none (spontaneous)

7. Lysine/Cadaverine antiporter (CADVt)
   1,5-Diaminopentane [cytosol] + H+ [extracellular space] + L-Lysine [extracellular space] => H+ [cytosol] + L-Lysine [cytosol] + 1,5-Diaminopentane [extracellular space]

8. CO2 transporter via diffusion (CO2t)
   CO2 [extracellular space] <=> CO2 [cytosol]
   Genes: none (spontaneous)

9. D lactate transport via proton symport (D_LACt2)
   H+ [extracellular space] + D-Lactate [extracellular space] <=> H+ [cytosol] + D-Lactate [cytosol]
   Genes: WP_073587830.1

10. Deoxyribose transport via ABC system (DRIBabc)
   ATP [cytosol] + H2O [cytosol] + Deoxyribose [extracellular space] => ADP [cytosol] + H+ [cytosol] + Phosphate [cytosol] + Deoxyribose [cytosol]

11. Ethanolamine transport via diffusion  extracellular (ETHAt)
   Ethanolamine [extracellular space] <=> Ethanolamine [cytosol]

12. Fumarate transport via proton symport (3 H) (FUMt2_3)
   Fumarate [extracellular space] + 3 H+ [extracellular space] => Fumarate [cytosol] + 3 H+ [cytosol]
   Genes: WP_073587097.1

13. Glycolate transport via proton symport, reversible (GLYCLTt2r)
   Glycolate [extracellular space] + H+ [extracellular space] <=> Glycolate [cytosol] + H+ [cytosol]

14. Glycine reversible transport via proton symport (GLYt2r)
   Glycine [extracellular space] + H+ [extracellular space] <=> Glycine [cytosol] + H+ [cytosol]
   Genes: WP_073591158.1

15. Guanine reversible transport via proton symport (GUAt2r)
   Guanine [extracellular space] + H+ [extracellular space] => Guanine [cytosol] + H+ [cytosol]
   Genes: WP_073588996.1

16. H2O transport via diffusion (H2Ot)
   H2O [extracellular space] <=> H2O [cytosol]
   Genes: none (spontaneous)

17. H2St
   Hydrogen sulfide [extracellular space] <=> Hydrogen sulfide [cytosol]
   Genes: none (spontaneous)

18. Hypoxanthine reversible transport via proton symport (HXANt2r)
   H+ [extracellular space] + Hypoxanthine [extracellular space] => H+ [cytosol] + Hypoxanthine [cytosol]
   Genes: WP_073588996.1

19. Potassium reversible transport  via proton symport (Kt2r)
   H+ [extracellular space] + Potassium [extracellular space] => H+ [cytosol] + Potassium [cytosol]
   Genes: WP_073587066.1

20. Malate transport via proton symport (3 H) (MALt2_3)
   3 H+ [extracellular space] + L-Malate [extracellular space] => 3 H+ [cytosol] + L-Malate [cytosol]
   Genes: WP_073587097.1

21. Melibiose transport in via symport (MELIBt2)
   H+ [extracellular space] + Melibiose [extracellular space] => H+ [cytosol] + Melibiose [cytosol]
   Genes: WP_073587064.1

22. Sodium proton antiporter  HNA is 11 (NAt3_1)
   Sodium [cytosol] + H+ [extracellular space] => H+ [cytosol] + Sodium [extracellular space]
   Genes: WP_073587266.1

23. Ammonia reversible transport (NH4t)
   Ammonium [extracellular space] <=> Ammonium [cytosol]
   Genes: WP_073590049.1 (can also be spontaneous)

24. O2 transport  diffusion (O2t)
   O2 [extracellular space] <=> O2 [cytosol]
   Genes: none (spontaneous)

25. Phosphate reversible transport via symport (PIt2r)
   H+ [extracellular space] + Phosphate [extracellular space] <=> H+ [cytosol] + Phosphate [cytosol]
   Genes: WP_073591256.1

26. L proline reversible transport via proton symport (PROt2r)
   H+ [extracellular space] + L-Proline [extracellular space] <=> H+ [cytosol] + L-Proline [cytosol]
   Genes: WP_073589550.1

27. Putrescine/ornithine antiporter (PTRCORNt7)
   Ornithine [cytosol] + Putrescine [extracellular space] <=> Putrescine [cytosol] + Ornithine [extracellular space]
   Genes: WP_073588239.1

28. Spermidine transport out via proton antiport (SPMDt3)
   Spermidine [cytosol] + H+ [extracellular space] => H+ [cytosol] + Spermidine [extracellular space]
   Genes: WP_073587618.1

29. Succintate transport via proton symport (3 H) (SUCCt2_3)
   3 H+ [extracellular space] + Succinate [extracellular space] => 3 H+ [cytosol] + Succinate [cytosol]
   Genes: WP_073587097.1